L-serine biosynthesis in Nyssa sinensis

Class: Amino-acid biosynthesis. Proteins placed by automatic annotation (unreviewed entries).

Sub-pathway: L-serine from 3-phospho-D-glycerate
Step 1 of 3: phosphoglycerate dehydrogenase (EC 1.1.1.95). Genes: F0562_028705 (A0A5J5B364), F0562_027625 (A0A5J5B3B0), F0562_024251 (A0A5J5BCH5), F0562_022708 (A0A5J5BG13), F0562_020724 (A0A5J5BS51)
  (2R)-3-phosphoglycerate + NAD(+) = 3-phosphooxypyruvate + NADH + H(+) [RHEA:12641]
Step 2 of 3: phosphoserine transaminase (EC 2.6.1.52). Genes: F0562_030368 (A0A5J5AW76)
  O-phospho-L-serine + 2-oxoglutarate = 3-phosphooxypyruvate + L-glutamate [RHEA:14329]
Step 2 of 3: phosphoserine transaminase (EC 2.6.1.52). Genes: F0562_006800 (A0A5J5APD5), F0562_004008 (A0A5J5BXF8)
  O-phospho-L-serine + 2-oxoglutarate = 3-phosphooxypyruvate + L-glutamate [RHEA:14329]
  4-(phosphooxy)-L-threonine + 2-oxoglutarate = (R)-3-hydroxy-2-oxo-4-phosphooxybutanoate + L-glutamate [RHEA:16573]
Step 3 of 3: phosphoserine phosphatase (EC 3.1.3.3). Genes: F0562_023699 (A0A5J5BL59)
  O-phospho-L-serine + H2O = L-serine + phosphate [RHEA:21208]
